Glutathione biosynthesis in Oxynema acuminatum PCC 6304

Class: Sulfur metabolism. Proteins placed by automatic annotation (unreviewed entries).

Sub-pathway: glutathione from L-cysteine and L-glutamate
Step 2 of 2: glutathione synthase (EC 6.3.2.3). Genes: gshB (Oscil6304_3170, K9TIS6)
  gamma-L-glutamyl-L-cysteine + glycine + ATP = glutathione + ADP + phosphate + H(+) [RHEA:13557]
